L-methionine biosynthesis via de novo pathway in Paenibacillus terrae

Class: Amino-acid biosynthesis. Proteins placed by automatic annotation (unreviewed entries).

Sub-pathway: L-homoserine from L-aspartate
Step 1 of 3: aspartate kinase (EC 2.7.2.4). Genes: QD47_19280 (A0A0D7X1X5), QD47_03555 (A0A0D7X677)
  L-aspartate + ATP = 4-phospho-L-aspartate + ADP [RHEA:23776]
Step 2 of 3: aspartate-semialdehyde dehydrogenase (EC 1.2.1.11). Genes: asd (QD47_03560, A0A0D7X9U1)
  L-aspartate 4-semialdehyde + phosphate + NADP(+) = 4-phospho-L-aspartate + NADPH + H(+) [RHEA:24284]
Step 3 of 3: homoserine dehydrogenase (EC 1.1.1.3). Genes: QD47_08265 (A0A0D7X4H0)
  L-homoserine + NADP(+) = L-aspartate 4-semialdehyde + NADPH + H(+) [RHEA:15761]

Sub-pathway: L-methionine from L-homocysteine (MetE route)
Step 1 of 1: 5-methyltetrahydropteroyltriglutamate--homocysteine S-methyltransferase (EC 2.1.1.14). Genes: metE (QD47_01090, A0A0D7X981)
  5-methyltetrahydropteroyltri-L-glutamate + L-homocysteine = tetrahydropteroyltri-L-glutamate + L-methionine [RHEA:21196]

Sub-pathway: L-methionine from L-homocysteine (MetH route)
Step 1 of 1: methionine synthase (EC 2.1.1.13). Genes: QD47_22790 (A0A0D7WWS2)
  (6S)-5-methyl-5,6,7,8-tetrahydrofolate + L-homocysteine = (6S)-5,6,7,8-tetrahydrofolate + L-methionine [RHEA:11172]

Sub-pathway: O-acetyl-L-homoserine from L-homoserine
Step 1 of 1: homoserine O-acetyltransferase (EC 2.3.1.31). Genes: metAA (QD47_17950, A0A0D7WYF4)
  L-homoserine + acetyl-CoA = O-acetyl-L-homoserine + CoA [RHEA:13701]
